Methanomicrobium antiquum DSM 21220
===================================

Carbohydrate-active enzymes of this genome, by CAZy family (locus or protein name [GenBank protein]).
Taxonomy ID: 487686
Lineage: cellular organisms; Archaea; Methanobacteriati; Methanobacteriota; Stenosarchaea group; Methanomicrobia; Methanomicrobiales; Methanomicrobiaceae; Methanomicrobium
GlycosylTransferases (GT) in 22 proteins

GT1 (1): L1994_01450 [WFN37089.1]
GT2 (12): L1994_03105 [WFN37394.1]; L1994_10575 [WFN36570.1]; L1994_01540 [WFN37105.1]; L1994_09325 [WFN36334.1]; L1994_07290 [WFN35960.1]; L1994_11710 [WFN36784.1]; L1994_11800 [WFN36802.1]; L1994_04430 (AglJ) [WFN37640.1]; L1994_01665 (fragment) [WFN37127.1]; L1994_00015 [WFN36818.1]; L1994_08235 [WFN37997.1]; L1994_00020 (fragment) [WFN36819.1]
GT4 (7): L1994_01660 (fragment) [WFN37946.1]; L1994_11650 [WFN36772.1]; L1994_01690 (fragment) [WFN37947.1]; L1994_11625 [WFN36767.1]; L1994_03135 [WFN37400.1]; L1994_11685 [WFN36779.1]; L1994_11675 [WFN36777.1]
GT66 (2): L1994_10565 [WFN36568.1]; L1994_11805 [WFN36803.1]